Pyruvate fermentation in Chimaeribacter arupi

Class: Fermentation. Proteins placed by automatic annotation (unreviewed entries).

Sub-pathway: formate from pyruvate
Step 1 of 1: formate C-acetyltransferase (EC 2.3.1.54). Genes: pflB (CYR34_02480, A0A2N5ETN5)
  formate + acetyl-CoA = pyruvate + CoA [RHEA:11844]
